MapMan bin: Protein modification > S-glutathionylation > glutaredoxin
Species: Salvia bowleyana
Database: MapMan bin assignment (PLAZA 5.0)
Identifier: 18.8.1
Parent bin: Protein modification > S-glutathionylation

Genes assigned to this bin (31):
SalBow2G0156 SalBow7G1317 SalBow8G1111 SalBow4G0408 SalBow8G4688 SalBow5G3696 SalBow5G0616 SalBow5G1642 SalBow7G4373 SalBow3G2086 SalBow5G2347 SalBow6G1726 SalBow7G0786 SalBow2G2983 SalBow1G7958 SalBow8G5227 SalBow7G3244 SalBow6G6239 SalBow4G1071 SalBow1G6472 SalBow5G3839 SalBow6G6504 SalBow5G4886 SalBow6G3367 SalBow2G3017
SalBow4G3048 SalBow8G5345 SalBow8G3906 SalBow7G1839 SalBow7G1662 SalBow3G2843
